One subsystem of AGORA2 Roseomonas cervicalis ATCC 49957, a genome-scale metabolic model of Roseomonas cervicalis ATCC 49957, version 2.01: 18 reactions and 4 genes.

1. Hydrolysis of L-alanyl-L-aspartate, EC 3.4.11.23
   L-alanyl-L-aspartate + H2O <-> L-alanine + L-aspartate  (cytosol)
   Genes: (HMPREF0731_RS08900 or HMPREF0731_RS11200) or HMPREF0731_RS07785 or HMPREF0731_RS13560
   MetaNetX MNXR63966

2. Hydrolysis of L-alanyl-L-glutamine, EC 3.4.11.23
   L-alanyl-L-glutamine + H2O <-> L-alanine + L-glutamine  (cytosol)
   Genes: (HMPREF0731_RS11200 or HMPREF0731_RS08900) or HMPREF0731_RS07785 or HMPREF0731_RS13560
   MetaNetX MNXR63967

3. Hydrolysis of L-alanyl-L-glutamate, EC 3.4.11.23
   L-alanyl-L-glutamate + H2O <-> L-alanine + L-glutamate  (cytosol)
   Genes: (HMPREF0731_RS11200 or HMPREF0731_RS08900) or HMPREF0731_RS07785 or HMPREF0731_RS13560
   MetaNetX MNXR46338

4. Hydrolysis of L-alanylglycine, EC 3.4.11.23
   L-alanylglycine + H2O <-> L-alanine + Glycine  (cytosol)
   Genes: (HMPREF0731_RS08900 or HMPREF0731_RS11200) or HMPREF0731_RS07785 or HMPREF0731_RS13560
   MetaNetX MNXR63968

5. Hydrolysis of L-alanyl-L-histidine, EC 3.4.11.23
   L-alanyl-L-histidine + H2O <-> L-alanine + L-histidine  (cytosol)
   Genes: (HMPREF0731_RS11200 or HMPREF0731_RS08900) or HMPREF0731_RS07785 or HMPREF0731_RS13560
   MetaNetX MNXR63969

6. Hydrolysis of L-alanyl-L-leucine, EC 3.4.11.23
   L-alanyl-L-leucine + H2O <-> L-alanine + L-leucine  (cytosol)
   Genes: (HMPREF0731_RS11200 or HMPREF0731_RS08900) or HMPREF0731_RS07785 or HMPREF0731_RS13560
   MetaNetX MNXR14387

7. Hydrolysis of L-alanyl-L-threonine, EC 3.4.11.23
   L-alanyl-L-threonine + H2O <-> L-alanine + L-threonine  (cytosol)
   Genes: (HMPREF0731_RS08900 or HMPREF0731_RS11200) or HMPREF0731_RS07785 or HMPREF0731_RS13560
   MetaNetX MNXR80879

8. Hydrolysis of L-methionyl-L-alanine, EC 3.4.11.23
   H2O + L-methionyl-L-alanine <-> L-alanine + L-methionine  (cytosol)
   Genes: (HMPREF0731_RS11200 or HMPREF0731_RS08900) or HMPREF0731_RS07785 or HMPREF0731_RS13560
   MetaNetX MNXR80876

9. Hydrolysis of Glycyl-L-methionine, EC 3.4.11.23
   Glycyl-L-methionine + H2O <-> Glycine + L-methionine  (cytosol)
   Genes: (HMPREF0731_RS08900 or HMPREF0731_RS11200) or HMPREF0731_RS07785 or HMPREF0731_RS13560
   MetaNetX MNXR63965

10. Hydrolysis of Glycyl-L-asparagine, EC 3.4.11.23
   Glycyl-L-asparagine + H2O <-> L-asparagine + Glycine  (cytosol)
   Genes: (HMPREF0731_RS08900 or HMPREF0731_RS11200) or HMPREF0731_RS07785 or HMPREF0731_RS13560
   MetaNetX MNXR63971

11. Hydrolysis of Glycyl-L-aspartate, EC 3.4.11.23
   Glycyl-L-aspartate + H2O <-> L-aspartate + Glycine  (cytosol)
   Genes: (HMPREF0731_RS08900 or HMPREF0731_RS11200) or HMPREF0731_RS07785 or HMPREF0731_RS13560
   MetaNetX MNXR63975

12. Hydrolysis of Glycyl-L-glutamine, EC 3.4.11.23
   Glycyl-L-glutamine + H2O <-> L-glutamine + Glycine  (cytosol)
   Genes: (HMPREF0731_RS11200 or HMPREF0731_RS08900) or HMPREF0731_RS07785 or HMPREF0731_RS13560
   MetaNetX MNXR63972

13. Hydrolysis of Glycyl-L-glutamate, EC 3.4.11.23
   Glycyl-L-glutamate + H2O <-> L-glutamate + Glycine  (cytosol)
   Genes: (HMPREF0731_RS11200 or HMPREF0731_RS08900) or HMPREF0731_RS07785 or HMPREF0731_RS13560
   MetaNetX MNXR63973

14. Hydrolysis of Glycylleucine, EC 3.4.11.2
   Glycylleucine + H2O <-> Glycine + L-leucine  (cytosol)
   Genes: (HMPREF0731_RS11200 or HMPREF0731_RS08900) or HMPREF0731_RS07785 or HMPREF0731_RS13560
   MetaNetX MNXR100349

15. Hydrolysis of Glycylphenylalanine, EC 3.4.11.2
   Glycylphenylalanine + H2O <-> Glycine + L-phenylalanine  (cytosol)
   Genes: (HMPREF0731_RS11200 or HMPREF0731_RS08900) or HMPREF0731_RS07785 or HMPREF0731_RS13560
   MetaNetX MNXR100357

16. Hydrolysis of Prolylglycine, EC 3.4.13.18
   Glycylproline + H2O <-> Glycine + L-proline  (cytosol)
   Genes: (HMPREF0731_RS08900 or HMPREF0731_RS11200) or HMPREF0731_RS07785 or HMPREF0731_RS13560
   MetaNetX MNXR100360

17. Hydrolysis of Glycyl-L-tyrosine, EC 3.4.11.23
   Glycyl-L-tyrosine + H2O <-> Glycine + L-tyrosine  (cytosol)
   Genes: (HMPREF0731_RS08900 or HMPREF0731_RS11200) or HMPREF0731_RS07785 or HMPREF0731_RS13560
   MetaNetX MNXR29607

18. Gly-Cys aminopeptidase
   Gly-Cys + H2O -> L-cysteine + Glycine  (cytosol)
   Genes: (HMPREF0731_RS11200 or HMPREF0731_RS08900) or HMPREF0731_RS07785 or HMPREF0731_RS13560
   MetaNetX MNXR29604

Subsystem: Peptide metabolism